Organism: Triticum aestivum
Source: MapMan bin assignment (PLAZA 5.0)

Genes assigned to this bin (3):
- LOC123054497 (cyclin-dependent kinase D-1)
- LOC123131446 (cyclin-dependent kinase D-1)
- LOC123181894 (cyclin-dependent kinase D-1)

MapMan bin: Protein modification > phosphorylation > CMGC protein kinase superfamily > CDK protein kinase families > protein kinase (CDKD/CDK7)
Identifier: 18.4.3.1.4
Parent bin: Protein modification > phosphorylation > CMGC protein kinase superfamily > CDK protein kinase families
